Nucleotide metabolism

Organism: Nicotiana attenuata
Source: Plant Reactome R-NAT-5655149; GO: nucleotide metabolic process (GO:0009117)

Inferred computationally, by protein orthology, from the curated rice pathway; names of forms and residue numbers follow that pathway's proteins.

Parent pathway: Metabolism and regulation
Sub-pathways:
- PRPP biosynthesis I
- Ureide biosynthesis

Members (sub-pathways included) (9): A4A49_09252, LOC109212974, LOC109232064, PRS4_0, PRS4_1, PRS5_1, TTL_1, URIC1, XDH1